# Glycosphingolipid biosynthesis - globo and isoglobo series - Syngnathus scovelli (Gulf pipefish)
KEGG pathway sscv00603
Organism: Syngnathus scovelli (Gulf pipefish) (Eukaryotes > Animals > Fishes > other Teleostei)
Genes are placed on KEGG's reference pathway by orthology. The organism may not use every step.
Class: Metabolism > Glycan biosynthesis and metabolism

Reactions:
- iGb4-Cer => (Gal)2 (GalNAc)2 (Glc)1 (Cer)1. UDP-N-acetyl-D-galactosamine + iGb4-Cer <=> UDP + G02977 (R11322, EC 2.4.1.88). Catalysed by globoside alpha-N-acetylgalactosaminyltransferase: 125977842.
- Globotriaosylceramide => Lactosylceramide. H2O + Globotriaosylceramide <=> D-Galactose + Lactosylceramide (R05961, EC 3.2.1.22). Catalysed by alpha-galactosidase: gla (125987099).
- Globoside => Globotriaosylceramide. H2O + Globoside <=> N-Acetyl-D-galactosamine + Globotriaosylceramide (R05963, EC 3.2.1.52). Catalysed by hexosaminidase: hexb (125979287).
- (Gal)4 (GalNAc)1 (Glc)1 (GlcNAc)1 (Cer)1 => (Gal)4 (GalNAc)1 (Glc)1 (GlcNAc)1 (LFuc)1 (Cer)1. GDP-L-fucose + G00103 <=> GDP + G00104 (R05904, EC 2.4.1.152). Catalysed by 4-galactosyl-N-acetylglucosaminide 3-alpha-L-fucosyltransferase: fut9a (125981053).
- Galactosylgloboside => Monosialylgalactosylgloboside. CMP-N-acetylneuraminate + Galactosylgloboside <=> CMP + Monosialylgalactosylgloboside (R05967, EC 2.4.3.2). Catalysed by beta-galactoside alpha-2,3-sialyltransferase (sialyltransferase 4A): 125986794; beta-galactoside alpha-2,3-sialyltransferase (sialyltransferase 4B): st3gal2 (125970632).
- Monosialylgalactosylgloboside => V3(NeuAc)2-Gb5Cer. Monosialylgalactosylgloboside + CMP-N-acetylneuraminate <=> V3(NeuAc)2-Gb5Cer + CMP (R13175, EC 2.4.3.8). Catalysed by alpha-N-acetylneuraminate alpha-2,8-sialyltransferase (sialyltransferase 8A): st8sia1 (125992241).
- Globoside => Forssman antigen. UDP-N-acetyl-D-galactosamine + Globoside <=> UDP + Forssman antigen (R05965, EC 2.4.1.88). Catalysed by globoside alpha-N-acetylgalactosaminyltransferase: 125977842.
- Forssman antigen => Globoside. H2O + Forssman antigen <=> N-Acetyl-D-galactosamine + Globoside (R05966, EC 3.2.1.49). Catalysed by alpha-N-acetylgalactosaminidase: naga (125990555).

Compounds on the reference map, across all species:
Lactosylceramide; Globotriaosylceramide; Globoside; Forssman antigen; IV3GalNAcb-Gb4Cer; Galactosylgloboside; Monosialylgalactosylgloboside; Globo-H; V3(NeuAc)2-Gb5Cer; (Gal)3 (GalNAc)1 (Glc)1 (Neu5Ac)2 (Cer)1; (Gal)3 (GalNAc)1 (Glc)1 (GlcNAc)1 (Cer)1; (Gal)4 (GalNAc)1 (Glc)1 (GlcNAc)1 (Cer)1; (Gal)4 (GalNAc)1 (Glc)1 (GlcNAc)1 (LFuc)1 (Cer)1; GalGb3Cer; (Gal)4 (Glc)1 (Cer)1; (Gal)5 (Glc)1 (Cer)1; Disialosylglobopentaosylceramide; iGb4-Cer; iGb3-Cer; Globo-A; (Gal)2 (GalNAc)2 (Glc)1 (Cer)1; IV4-alpha-Gal-Gb4Cer; NORint; NOR2 antigen; Globo-B

Related pathways:
- Sphingolipid metabolism
